A KEGG organism pathway
Organism: Temnothorax americanus (Eukaryotes > Animals > Insects > Hymenoptera)
Genes are placed on KEGG's reference pathway by orthology. The organism may not use every step.
Only part of this genome's gene assignments is listed here.

Genes:
* Prosalpha6 (143905382): 20S proteasome subunit alpha 6 [K02725; EC 3.4.25.1]
* Prosalpha2 (143908368): 20S proteasome subunit alpha 2 [K02726; EC 3.4.25.1]
* Prosalpha7 (143898751): 20S proteasome subunit alpha 7 [K02727; EC 3.4.25.1]
* Prosalpha3 (143906323): 20S proteasome subunit alpha 3 [K02728; EC 3.4.25.1]
* Prosalpha5 (143905995): 20S proteasome subunit alpha 5 [K02729; EC 3.4.25.1]
* 143900648: 20S proteasome subunit alpha 1 [K02730; EC 3.4.25.1]
* Prosalpha4 (143904422): 20S proteasome subunit alpha 4 [K02731; EC 3.4.25.1]
* Prosbeta6 (143904472): 20S proteasome subunit beta 6 [K02732; EC 3.4.25.1]
* 143896829: 20S proteasome subunit beta 4 [K02734; EC 3.4.25.1]
* Prosbeta3 (143906675): 20S proteasome subunit beta 3 [K02735; EC 3.4.25.1]
* 143896735: 20S proteasome subunit beta 7 [K02736; EC 3.4.25.1]
* Prosbeta7 (143897472): 20S proteasome subunit beta 7 [K02736; EC 3.4.25.1]
* 143906468: 20S proteasome subunit beta 7 [K02736; EC 3.4.25.1]
* Prosbeta5 (143904107): 20S proteasome subunit beta 5 [K02737; EC 3.4.25.1]
* Prosbeta1 (143905917): 20S proteasome subunit beta 1 [K02738; EC 3.4.25.1]
* Prosbeta2 (143904310): 20S proteasome subunit beta 2 [K02739; EC 3.4.25.1]
* 143897122: 26S proteasome regulatory subunit N1 [K03028]
* Rpn1 (143908773): 26S proteasome regulatory subunit N1 [K03028]
* Rpn10 (143894950): 26S proteasome regulatory subunit N10 [K03029]
* Rpn11 (143904042): 26S proteasome regulatory subunit N11 [K03030]
* Rpn12 (143896820): 26S proteasome regulatory subunit N12 [K03031]
* Rpn2 (143905505): 26S proteasome regulatory subunit N2 [K03032]
* Rpn3 (143893469): 26S proteasome regulatory subunit N3 [K03033]
* Rpn6 (143894551): 26S proteasome regulatory subunit N6 [K03036]
* Rpn7 (143906247): 26S proteasome regulatory subunit N7 [K03037]
* Rpn8 (143894734): 26S proteasome regulatory subunit N8 [K03038]
* Rpn9 (143899628): 26S proteasome regulatory subunit N9 [K03039]
* Rpt1 (143894443): 26S proteasome regulatory subunit T1 [K03061]
* Rpt2 (143894998): 26S proteasome regulatory subunit T2 [K03062]
* Rpt4 (143894671): 26S proteasome regulatory subunit T4 [K03064]
* Rpt5 (143897500): 26S proteasome regulatory subunit T5 [K03065]
* Reg (143894558): proteasome activator subunit 3 (PA28 gamma) [K06698]
* 143908200: proteasome activator subunit 3 (PA28 gamma) [K06698]
* 143904361: proteasome activator subunit 4 [K06699]
* Pi31 (143903903): proteasome inhibitor subunit 1 (PI31) [K06700]
* Sem1 (143904898): 26 proteasome complex subunit DSS1 [K10881]
* Pomp (143895429): proteasome maturation protein [K11599]

This pathway is Proteasome - Temnothorax americanus.
KEGG pathway tame03050
Class: Genetic Information Processing > Folding, sorting and degradation

The proteasome is a protein-destroying apparatus involved in many essential cellular functions, such as regulation of cell cycle, cell differentiation, signal transduction pathways, antigen processing for appropriate immune responses, stress signaling, inflammatory responses, and apoptosis. It is capable of degrading a variety of cellular proteins in a rapid and timely fashion and most substrate proteins are modified by ubiquitin before their degradation by the proteasome. The proteasome is a large protein complex consisting of a proteolytic core called the 20S particle and ancillary factors that regulate its activity in various ways. The most common form is the 26S proteasome containing one 20S core particle and two 19S regulatory particles that enable the proteasome to degrade ubiquitinated proteins by an ATP-dependent mechanism. Another form is the immunoproteasome containing two 11S regulatory particles, PA28 alpha and PA28 beta, which are induced by interferon gamma under the conditions of intensified immune response. Other regulatory particles include PA28 gamma and PA200. Although PA28 gamma also belongs to a family of activators of the 20S proteasome, it is localized within the nucleus and forms a homoheptamer. PA28 gamma has been implicated in the regulation of cell cycle progression and apoptosis. PA200 has been identified as a large nuclear protein that stimulates proteasomal hydrolysis of peptides.
